Valine, leucine and isoleucine biosynthesis - Shewanella livingstonensis
KEGG pathway slj00290
Organism: Shewanella livingstonensis (Prokaryotes > Bacteria > other Gammaproteobacteria > Shewanella)
The steps and any description are KEGG's general ones. This genome's genes are matched to them by orthology.
Class: Metabolism > Amino acid metabolism

## Valine/isoleucine biosynthesis, pyruvate => valine / 2-oxobutanoate => isoleucine (module M00019, complete in this genome)
1) Pyruvate => (S)-2-Acetolactate. (S)-2-Acetolactate + CO2 <=> 2 Pyruvate (R00226, EC 2.2.1.6). Catalysed by acetolactate synthase I/II/III large subunit: EGC82_03600, EGC82_13360; acetolactate synthase I/III small subunit: ilvN (EGC82_13365); acetolactate synthase II small subunit: EGC82_03605.
2) (S)-2-Acetolactate <=> 3-Hydroxy-3-methyl-2-oxobutanoic acid (R05071, EC 1.1.1.86). Catalysed by ketol-acid reductoisomerase: EGC82_03590.
3) 3-Hydroxy-3-methyl-2-oxobutanoic acid <=> (R)-2,3-Dihydroxy-3-methylbutanoate. (R)-2,3-Dihydroxy-3-methylbutanoate + NADP+ <=> 3-Hydroxy-3-methyl-2-oxobutanoic acid + NADPH + H+ (R04440, EC 1.1.1.86). Catalysed by ketol-acid reductoisomerase: EGC82_03590.
Alternative to steps 2-3: (S)-2-Acetolactate => (R)-2,3-Dihydroxy-3-methylbutanoate. (R)-2,3-Dihydroxy-3-methylbutanoate + NADP+ <=> (S)-2-Acetolactate + NADPH + H+ (R04439, EC 1.1.1.86). Catalysed by ketol-acid reductoisomerase: EGC82_03590.
4) (R)-2,3-Dihydroxy-3-methylbutanoate => 3-Methyl-2-oxobutanoic acid. (R)-2,3-Dihydroxy-3-methylbutanoate <=> 3-Methyl-2-oxobutanoic acid + H2O (R04441, EC 4.2.1.9). Catalysed by dihydroxy-acid dehydratase: EGC82_03610.
5) 3-Methyl-2-oxobutanoic acid => L-Valine. L-Valine + 2-Oxoglutarate <=> 3-Methyl-2-oxobutanoic acid + L-Glutamate (R01214, EC 2.6.1.42). Catalysed by branched-chain amino acid aminotransferase: EGC82_03555.
6) New starting compound: 2-Oxobutanoate => (S)-2-Aceto-2-hydroxybutanoate. Pyruvate + 2-Oxobutanoate <=> (S)-2-Aceto-2-hydroxybutanoate + CO2 (R08648, EC 2.2.1.6). Catalysed by acetolactate synthase I/II/III large subunit: EGC82_03600, EGC82_13360; acetolactate synthase I/III small subunit: ilvN; acetolactate synthase II small subunit: EGC82_03605.
7) (S)-2-Aceto-2-hydroxybutanoate <=> (R)-3-Hydroxy-3-methyl-2-oxopentanoate (R05069, EC 1.1.1.86). Catalysed by ketol-acid reductoisomerase: EGC82_03590.
8) (R)-3-Hydroxy-3-methyl-2-oxopentanoate <=> (R)-2,3-Dihydroxy-3-methylpentanoate. (R)-2,3-Dihydroxy-3-methylpentanoate + NADP+ <=> (R)-3-Hydroxy-3-methyl-2-oxopentanoate + NADPH + H+ (R05068, EC 1.1.1.86). Catalysed by ketol-acid reductoisomerase: EGC82_03590.
9) (R)-2,3-Dihydroxy-3-methylpentanoate => (S)-3-Methyl-2-oxopentanoic acid. (R)-2,3-Dihydroxy-3-methylpentanoate <=> (S)-3-Methyl-2-oxopentanoic acid + H2O (R05070, EC 4.2.1.9). Catalysed by dihydroxy-acid dehydratase: EGC82_03610.
10) (S)-3-Methyl-2-oxopentanoic acid => L-Isoleucine. L-Isoleucine + 2-Oxoglutarate <=> (S)-3-Methyl-2-oxopentanoic acid + L-Glutamate (R02199, EC 2.6.1.42). Catalysed by branched-chain amino acid aminotransferase: EGC82_03555.

## Leucine biosynthesis, 2-oxoisovalerate => 2-oxoisocaproate (module M00432, complete in this genome)
1) 3-Methyl-2-oxobutanoic acid + Acetyl-CoA => alpha-Isopropylmalate. alpha-Isopropylmalate + CoA <=> Acetyl-CoA + 3-Methyl-2-oxobutanoic acid + H2O (R01213, EC 2.3.3.13). Catalysed by 2-isopropylmalate synthase: EGC82_02715.
2) alpha-Isopropylmalate <=> (2R,3S)-3-Isopropylmalate. alpha-Isopropylmalate <=> 2-Isopropylmaleate + H2O (R03968, EC 4.2.1.33). Catalysed by 3-isopropylmalate/(R)-2-methylmalate dehydratase large subunit: leuC (EGC82_02725); 3-isopropylmalate/(R)-2-methylmalate dehydratase small subunit: leuD (EGC82_02730). Then: (2R,3S)-3-Isopropylmalate <=> 2-Isopropylmaleate + H2O (R04001, EC 4.2.1.33). Catalysed by 3-isopropylmalate/(R)-2-methylmalate dehydratase large subunit: leuC; 3-isopropylmalate/(R)-2-methylmalate dehydratase small subunit: leuD.
3) (2R,3S)-3-Isopropylmalate => 4-Methyl-2-oxopentanoate. (2R,3S)-3-Isopropylmalate + NAD+ <=> (2S)-2-Isopropyl-3-oxosuccinate + NADH + H+ (R04426, EC 1.1.1.85). Catalysed by 3-isopropylmalate dehydrogenase: leuB (EGC82_02720). Then: 4-Methyl-2-oxopentanoate + CO2 <=> (2S)-2-Isopropyl-3-oxosuccinate (R01652). Non-enzymatic.

## Isoleucine biosynthesis, pyruvate => 2-oxobutanoate (module M00535, partly present)
1) Pyruvate => (R)-2-Methylmalate. Reaction R07399. No gene is listed for this step.
2) (R)-2-Methylmalate => 2-Methylmaleate. (R)-2-Methylmalate <=> 2-Methylmaleate + H2O (R03896, EC 4.2.1.35). Catalysed by 3-isopropylmalate/(R)-2-methylmalate dehydratase large subunit: leuC; 3-isopropylmalate/(R)-2-methylmalate dehydratase small subunit: leuD.
3) 2-Methylmaleate => D-erythro-3-Methylmalate. 2-Methylmaleate + H2O <=> D-erythro-3-Methylmalate (R03898, EC 4.2.1.35). Catalysed by 3-isopropylmalate/(R)-2-methylmalate dehydratase large subunit: leuC; 3-isopropylmalate/(R)-2-methylmalate dehydratase small subunit: leuD.
4) D-erythro-3-Methylmalate => 2-Oxobutanoate. 2-Oxobutanoate + CO2 + NADH + H+ <=> D-erythro-3-Methylmalate + NAD+ (R00994, EC 1.1.1.85). Catalysed by 3-isopropylmalate dehydrogenase: leuB.

## Further reactions
L-Threonine => 2-Oxobutanoate. L-Threonine <=> 2-Oxobutanoate + Ammonia (R00996, EC 4.3.1.19). Catalysed by threonine dehydratase: ilvA (EGC82_03615).
3-Methyl-2-oxobutanoic acid <=> L-Valine. L-Valine + Pyruvate <=> 3-Methyl-2-oxobutanoic acid + L-Alanine (R01215, EC 2.6.1.66). Catalysed by alanine-synthesizing transaminase: EGC82_12040.
3-Methyl-2-oxobutanoic acid => L-Valine. L-Valine + H2O + NAD+ <=> 3-Methyl-2-oxobutanoic acid + Ammonia + NADH + H+ (R01434, EC 1.4.1.9). Catalysed by leucine dehydrogenase: EGC82_09810.
(S)-3-Methyl-2-oxopentanoic acid => L-Isoleucine. L-Isoleucine + NAD+ + H2O <=> (S)-3-Methyl-2-oxopentanoic acid + Ammonia + NADH + H+ (R02196, EC 1.4.1.9). Catalysed by leucine dehydrogenase: EGC82_09810.
L-Leucine <=> 4-Methyl-2-oxopentanoate. L-Leucine + H2O + NAD+ <=> 4-Methyl-2-oxopentanoate + Ammonia + NADH + H+ (R01088, EC 1.4.1.9). Catalysed by leucine dehydrogenase: EGC82_09810.
L-Leucine <=> 4-Methyl-2-oxopentanoate. L-Leucine + 2-Oxoglutarate <=> 4-Methyl-2-oxopentanoate + L-Glutamate (R01090, EC 2.6.1.42). Catalysed by branched-chain amino acid aminotransferase: EGC82_03555.

## Compounds on the reference map, across all species
Pyruvate; Acetyl-CoA; 2-Oxobutanoate; L-Leucine; 3-Methyl-2-oxobutanoic acid; L-Valine; L-Threonine; 4-Methyl-2-oxopentanoate; L-Isoleucine; (S)-3-Methyl-2-oxopentanoic acid; 2-Methylmaleate; alpha-Isopropylmalate; (R)-2-Methylmalate; 2-Isopropylmaleate; 3-Hydroxy-3-methyl-2-oxobutanoic acid; (2S)-2-Isopropyl-3-oxosuccinate; (R)-2,3-Dihydroxy-3-methylbutanoate; (2R,3S)-3-Isopropylmalate; (S)-2-Aceto-2-hydroxybutanoate; (R)-2,3-Dihydroxy-3-methylpentanoate; (S)-2-Acetolactate; D-erythro-3-Methylmalate; (R)-3-Hydroxy-3-methyl-2-oxopentanoate

## Modules complete in this genome
Valine/isoleucine biosynthesis, pyruvate => valine / 2-oxobutanoate => isoleucine (M00019)
Isoleucine biosynthesis, threonine => 2-oxobutanoate => isoleucine (M00570)
Leucine biosynthesis, 2-oxoisovalerate => 2-oxoisocaproate (M00432)

## Related pathways
Glycine, serine and threonine metabolism; Valine, leucine and isoleucine degradation; Pyruvate metabolism
